# hormone metabolism > jasmonate > synthesis-degradation > allene oxidase synthase

Organism: Eucalyptus grandis
Source: MapMan bin assignment (MapMan 3, Phytozome 201)

Genes assigned to this bin (13):
LOC104452667, LOC108960799, LOC104454959, EUGRSUZ_G00504, LOC104452664, LOC104452666, EUGRSUZ_G01535, LOC104448700, LOC104452665, LOC104454962, EUGRSUZ_G01537, LOC104455403, LOC104453246

Identifier: 17.7.1.3
Parent bin: hormone metabolism > jasmonate > synthesis-degradation
